Araha.10571s0003 targets
Arabidopsis halleri, PlantRegMap

Method: promoter scan with the factor's binding motif, no further support

Genes with the motif in their promoter (367):
Araha.0018s0029 Araha.0146s0002 Araha.0173s0006 Araha.0368s0013 Araha.0374s0005 Araha.0386s0002 Araha.0408s0005 Araha.0420s0003 Araha.0490s0003 Araha.0503s0005 Araha.0525s0004 Araha.0525s0005 Araha.0550s0007 Araha.0550s0008 Araha.0569s0004 Araha.0632s0013 Araha.0632s0031 Araha.0746s0007 Araha.0764s0010 Araha.0863s0012 Araha.0881s0011 Araha.10043s0002 Araha.10136s0005 Araha.10230s0008 Araha.10246s0004
Araha.10415s0003 Araha.10584s0001 Araha.10683s0005 Araha.10867s0001 Araha.11010s0007 Araha.11010s0008 Araha.11074s0001 Araha.11201s0008 Araha.11355s0002 Araha.11372s0002 Araha.1138s0005 Araha.1138s0006 Araha.11445s0001 Araha.11492s0002 Araha.11584s0001 Araha.1159s0009 Araha.1164s0002 Araha.11756s0202 Araha.11756s0236 Araha.11756s0359 Araha.1252s0017 Araha.12544s0005 Araha.1261s0002 Araha.1261s0008 Araha.12666s0020
Araha.12691s0002 Araha.12691s0004 Araha.12732s0016 Araha.1276s0002 Araha.12776s0004 Araha.12798s0021 Araha.12834s0002 Araha.12834s0003 Araha.12850s0001 Araha.12970s0004 Araha.12988s0014 Araha.1304s0009 Araha.1304s0010 Araha.13184s0003 Araha.13266s0007 Araha.13428s0009 Araha.13488s0001 Araha.13696s0005 Araha.13863s0001 Araha.1389s0001 Araha.13948s0003 Araha.1407s0025 Araha.1407s0035 Araha.1407s0036 Araha.1408s0001
Araha.14221s0001 Araha.14227s0011 Araha.1435s0006 Araha.14366s0007 Araha.14376s0008 Araha.14380s0001 Araha.14524s0008 Araha.14871s0002 Araha.14911s0003 Araha.1496s0001 Araha.15034s0001 Araha.1503s0014 Araha.15091s0004 Araha.15345s0008 Araha.15353s0003 Araha.15395s0001 Araha.15627s0016 Araha.15784s0001 Araha.15891s0003 Araha.16057s0004 Araha.1615s0003 Araha.16313s0004 Araha.1634s0005 Araha.1635s0008 Araha.1654s0002
Araha.1657s0017 Araha.16626s0001 Araha.16626s0002 Araha.16703s0001 Araha.17083s0005 Araha.17461s0010 Araha.17470s0003 Araha.17470s0004 Araha.17785s0001 Araha.1786s0013 Araha.18319s0003 Araha.18361s0001 Araha.18435s0001 Araha.18479s0017 Araha.18696s0007 Araha.18829s0001 Araha.18845s0001 Araha.1895s0001 Araha.1906s0002 Araha.1906s0011 Araha.19469s0001 Araha.1947s0007 Araha.19506s0001 Araha.2017s0005 Araha.20532s0003
Araha.20765s0002 Araha.2084s0007 Araha.21010s0012 Araha.2112s0002 Araha.21305s0009 Araha.2138s0008 Araha.21581s0002 Araha.2163s0006 Araha.21679s0010 Araha.21828s0001 Araha.21908s0003 Araha.21908s0006 Araha.22000s0004 Araha.22117s0003 Araha.22287s0007 Araha.22789s0001 Araha.22879s0001 Araha.2296s0008 Araha.2296s0014 Araha.23250s0002 Araha.23532s0001 Araha.23607s0002 Araha.23607s0003 Araha.2449s0002 Araha.2449s0012
Araha.2471s0013 Araha.2471s0015 Araha.24789s0008 Araha.24820s0002 Araha.24867s0012 Araha.2490s0016 Araha.2490s0017 Araha.2504s0013 Araha.25099s0007 Araha.25299s0009 Araha.25314s0002 Araha.25362s0001 Araha.2541s0012 Araha.2541s0013 Araha.25676s0014 Araha.2584s0009 Araha.2584s0014 Araha.2597s0006 Araha.2597s0007 Araha.2597s0018 Araha.2611s0005 Araha.26183s0001 Araha.26186s0005 Araha.2637s0023 Araha.27186s0001
Araha.27426s0002 Araha.27544s0006 Araha.2756s0003 Araha.27578s0001 Araha.27996s0004 Araha.27996s0005 Araha.2817s0002 Araha.2822s0003 Araha.2866s0010 Araha.28706s0003 Araha.28819s0002 Araha.29100s0003 Araha.29128s0005 Araha.29206s0001 Araha.29780s0001 Araha.30022s0002 Araha.30022s0003 Araha.3034s0028 Araha.30457s0001 Araha.30517s0001 Araha.30813s0001 Araha.30867s0002 Araha.30867s0004 Araha.3091s0002 Araha.3093s0026
Araha.3105s0004 Araha.3105s0047 Araha.31136s0005 Araha.31673s0018 Araha.31765s0001 Araha.3179s0010 Araha.31973s0002 Araha.3226s0002 Araha.3362s0028 Araha.3362s0032 Araha.33728s0002 Araha.33890s0001 Araha.3405s0003 Araha.3425s0002 Araha.3440s0001 Araha.34499s0001 Araha.3451s0014 Araha.34620s0001 Araha.3499s0005 Araha.3515s0001 Araha.35362s0002 Araha.3595s0002 Araha.3596s0005 Araha.35975s0002 Araha.35975s0004
Araha.36079s0001 Araha.36079s0003 Araha.36101s0002 Araha.3612s0001 Araha.36759s0001 Araha.37122s0001 Araha.37254s0001 Araha.37462s0002 Araha.3772s0001 Araha.37877s0001 Araha.38299s0002 Araha.3835s0001 Araha.3842s0004 Araha.38516s0001 Araha.38650s0008 Araha.3868s0013 Araha.39191s0001 Araha.3948s0006 Araha.39649s0001 Araha.4027s0008 Araha.4041s0001 Araha.40563s0001 Araha.40655s0001 Araha.41031s0001 Araha.4168s0013
Araha.41697s0001 Araha.4235s0003 Araha.4249s0018 Araha.42531s0001 Araha.4260s0002 Araha.4285s0006 Araha.43003s0003 Araha.43826s0001 Araha.43826s0002 Araha.43842s0001 Araha.43982s0002 Araha.4425s0025 Araha.4425s0026 Araha.4425s0028 Araha.4507s0004 Araha.4507s0006 Araha.4508s0001 Araha.45289s0002 Araha.4531s0020 Araha.4538s0001 Araha.45621s0001 Araha.46613s0001 Araha.4706s0028 Araha.4706s0029 Araha.4747s0016
Araha.47829s0001 Araha.47979s0001 Araha.4802s0004 Araha.48111s0001 Araha.4830s0002 Araha.48377s0001 Araha.4860s0015 Araha.4860s0016 Araha.4866s0001 Araha.5002s0003 Araha.5007s0006 Araha.5007s0007 Araha.5052s0006 Araha.50740s0001 Araha.50900s0001 Araha.5131s0009 Araha.51484s0001 Araha.5150s0008 Araha.52381s0001 Araha.52433s0002 Araha.53526s0001 Araha.5366s0017 Araha.5367s0003 Araha.5427s0002 Araha.5498s0022
Araha.55507s0002 Araha.5556s0002 Araha.5597s0010 Araha.56668s0002 Araha.5702s0001 Araha.57301s0001 Araha.5785s0005 Araha.5856s0002 Araha.59277s0002 Araha.6022s0005 Araha.6040s0005 Araha.6051s0002 Araha.6061s0004 Araha.61402s0002 Araha.6174s0018 Araha.6174s0021 Araha.6174s0028 Araha.6317s0001 Araha.6410s0001 Araha.6581s0002 Araha.6655s0001 Araha.66739s0003 Araha.66827s0001 Araha.67126s0002 Araha.6793s0002
Araha.6793s0003 Araha.67978s0002 Araha.67978s0003 Araha.6824s0007 Araha.6837s0002 Araha.6837s0004 Araha.6872s0010 Araha.69001s0004 Araha.7109s0005 Araha.72070s0001 Araha.7223s0007 Araha.7395s0007 Araha.7517s0009 Araha.7614s0002 Araha.7683s0002 Araha.7743s0006 Araha.7834s0008 Araha.7837s0004 Araha.7837s0008 Araha.7876s0001 Araha.7900s0004 Araha.7900s0010 Araha.8117s0005 Araha.8200s0005 Araha.8404s0001
Araha.8413s0004 Araha.8490s0005 Araha.8634s0001 Araha.8636s0003 Araha.8674s0005 Araha.8789s0003 Araha.8830s0005 Araha.8832s0002 Araha.8967s0001 Araha.9006s0002 Araha.9293s0007 Araha.9474s0006 Araha.9544s0006 Araha.9614s0006 Araha.9823s0001 Araha.9875s0001 Araha.9960s0002
